Organism: Bos taurus. Proteins placed by automatic annotation (unreviewed entries).

Member: protein xylosyltransferase (EC 2.4.2.26). Genes: XYLT2 (A4FV62), XYLT1 (F1N211)
  L-seryl-[protein] + UDP-alpha-D-xylose = 3-O-(beta-D-xylosyl)-L-seryl-[protein] + UDP + H(+) [RHEA:50192]

Pathway: chondroitin sulfate biosynthesis (glycan metabolism) in Bos taurus.
